Molybdopterin biosynthesis in Halodesulfurarchaeum formicicum HTSR1

Genome GCF_001767315.1 (Euryarchaeota); 11 of 12 orthologous groups present.

- ModA, ABC-type molybdate transport system, periplasmic component (COG0725): HTSR_RS07990 (WP_070365471.1, 324 aa)
- ModC, ABC-type molybdate transport system, ATPase component (COG4148): HTSR_RS09465 (WP_070365739.1, 228 aa)
- MoaA, GTP 3',8-cyclase MoaA (COG2896; EC 4.1.99.22): HTSR_RS03830 (WP_083258824.1, 338 aa)
- MoaC, Molybdenum cofactor biosynthesis enzyme MoaC (COG0315; EC 4.6.1.17): HTSR_RS02895 (WP_070364529.1, 161 aa)
- MoaE, Molybdopterin synthase catalytic subunit MoaE (COG0314; EC 2.8.1.12): HTSR_RS09585 (WP_070365760.1, 259 aa)
- MoaD, Molybdopterin synthase sulfur carrier subunit MoaD (COG1977; EC 2.8.1.12): HTSR_RS09620 (WP_070365767.1, 92 aa)
- MobA, Molybdopterin-guanine dinucleotide biosynthesis protein A (COG0746; EC 2.7.7.77): HTSR_RS08140 (WP_070365498.1, 208 aa)
- MobB, Molybdopterin-guanine dinucleotide biosynthesis adapter protein (COG1763): HTSR_RS05600 (WP_070365023.1, 153 aa)
- ThiF, Molybdopterin biosynthesis adenylyltransferase (COG0476; EC 2.7.7.80): HTSR_RS01310 (WP_070364239.1, 271 aa)
- MoeA, Molybdopterin Mo-transferase (COG0303; EC 2.10.1.1): HTSR_RS02000 (WP_070364368.1, 409 aa), HTSR_RS04495 (WP_070364824.1, 407 aa), HTSR_RS04500 (WP_070364825.1, 631 aa)
- MoaB, Molybdopterin adenylyltransferase MoaB/MogA (COG0521; EC 2.7.7.75): HTSR_RS01405 (WP_070364258.1, 194 aa)
Not found in this genome: ModB (COG4149)
